Pathway: O-Antigen nucleotide sugar biosynthesis - Microbacterium aurugineum
KEGG pathway maug00541
Organism: Microbacterium aurugineum (Prokaryotes > Bacteria > Actinomycetota > Microbacterium)
The steps and any description are KEGG's general ones. This genome's genes are matched to them by orthology.
Class: Metabolism > Glycan biosynthesis and metabolism

## Reactions
* UDP-N-acetyl-alpha-D-glucosamine => UDP-2-acetamido-2,6-dideoxy-beta-L-arabino-hexos-4-ulose. UDP-N-acetyl-alpha-D-glucosamine <=> UDP-2-acetamido-2,6-dideoxy-beta-L-arabino-hexos-4-ulose + H2O (R09697, EC 4.2.1.115). Catalysed by UDP-N-acetylglucosamine 4,6-dehydratase: pseB (KV397_10545).
* UDP-glucose => UDP-glucuronate. UDP-glucose + H2O + 2 NAD+ <=> UDP-glucuronate + 2 NADH + 2 H+ (R00286, EC 1.1.1.22). Catalysed by UDPglucose 6-dehydrogenase: KV397_09415.
* UDP-2-acetamido-3-amino-2,3-dideoxy-alpha-D-glucuronate => UDP-2,3-diacetamido-2,3-dideoxy-alpha-D-glucuronate. Acetyl-CoA + UDP-2-acetamido-3-amino-2,3-dideoxy-alpha-D-glucuronate <=> CoA + UDP-2,3-diacetamido-2,3-dideoxy-alpha-D-glucuronate (R10100, EC 2.3.1.201). Catalysed by UDP-2-acetamido-3-amino-2,3-dideoxy-glucuronate N-acetyltransferase: KV397_10495.
* D-Mannose 1-phosphate <=> GDP-mannose. GTP + D-Mannose 1-phosphate <=> Diphosphate + GDP-mannose (R00885, EC 2.7.7.13). Catalysed by mannose-1-phosphate guanylyltransferase: KV397_05225.
* D-Glucose 1-phosphate <=> UDP-glucose. UTP + D-Glucose 1-phosphate <=> Diphosphate + UDP-glucose (R00289, EC 2.7.7.9). Catalysed by UTP--glucose-1-phosphate uridylyltransferase: galU (KV397_04700).
* N-Acetyl-alpha-D-glucosamine 1-phosphate => UDP-N-acetyl-alpha-D-glucosamine. UTP + N-Acetyl-alpha-D-glucosamine 1-phosphate <=> Diphosphate + UDP-N-acetyl-alpha-D-glucosamine (R00416, EC 2.7.7.23). Catalysed by bifunctional UDP-N-acetylglucosamine pyrophosphorylase / glucosamine-1-phosphate N-acetyltransferase: glmU (KV397_05110).
